Lipopolysaccharide biosynthesis - Moraxella nonliquefaciens
KEGG pathway mnn00540
Organism: Moraxella nonliquefaciens (Prokaryotes > Bacteria > other Gammaproteobacteria > Moraxella)
Genes are placed on KEGG's reference pathway by orthology. The organism may not use every step.
Only part of this genome's gene assignments is listed here.
Class: Metabolism > Glycan biosynthesis and metabolism

KDO2-lipid A biosynthesis, Raetz pathway, LpxL-LpxM type (module M00060, partly present):
(1) UDP-N-acetyl-alpha-D-glucosamine => UDP-3-O-(3-hydroxytetradecanoyl)-N-acetylglucosamine. (3R)-3-Hydroxytetradecanoyl-[acyl-carrier protein] + UDP-N-acetyl-alpha-D-glucosamine <=> Acyl-carrier protein + UDP-3-O-(3-hydroxytetradecanoyl)-N-acetylglucosamine (R04567, EC 2.3.1.129). Catalysed by UDP-N-acetylglucosamine acyltransferase: lpxA (I6G26_03930).
(2) UDP-3-O-(3-hydroxytetradecanoyl)-N-acetylglucosamine => UDP-3-O-(3-hydroxytetradecanoyl)-D-glucosamine. UDP-3-O-(3-hydroxytetradecanoyl)-N-acetylglucosamine + H2O <=> UDP-3-O-(3-hydroxytetradecanoyl)-D-glucosamine + Acetate (R04587, EC 3.5.1.108). Catalysed by UDP-3-O-[3-hydroxymyristoyl] N-acetylglucosamine deacetylase: I6G26_03320.
(3) UDP-3-O-(3-hydroxytetradecanoyl)-D-glucosamine => UDP-2,3-bis(3-hydroxytetradecanoyl)glucosamine. UDP-3-O-(3-hydroxytetradecanoyl)-D-glucosamine + (3R)-3-Hydroxytetradecanoyl-[acyl-carrier protein] <=> UDP-2,3-bis(3-hydroxytetradecanoyl)glucosamine + Acyl-carrier protein (R04550, EC 2.3.1.191). Catalysed by UDP-3-O-[3-hydroxymyristoyl] glucosamine N-acyltransferase: I6G26_03920.
(4) UDP-2,3-bis(3-hydroxytetradecanoyl)glucosamine => Lipid X. UDP-2,3-bis(3-hydroxytetradecanoyl)glucosamine + H2O <=> UMP + Lipid X (R04549, EC 3.6.1.54). Catalysed by UDP-2,3-diacylglucosamine hydrolase: I6G26_07760.
(5) UDP-2,3-bis(3-hydroxytetradecanoyl)glucosamine + Lipid X => Lipid A disaccharide. UDP-2,3-bis(3-hydroxytetradecanoyl)glucosamine + Lipid X <=> UDP + Lipid A disaccharide (R04606, EC 2.4.1.182). Catalysed by lipid-A-disaccharide synthase: lpxB (I6G26_04085).
(6) Lipid A disaccharide => 2,3,2'3'-Tetrakis(3-hydroxytetradecanoyl)-D-glucosaminyl-1,6-beta-D-glucosamine 1,4'-bisphosphate. ATP + Lipid A disaccharide <=> ADP + 2,3,2'3'-Tetrakis(3-hydroxytetradecanoyl)-D-glucosaminyl-1,6-beta-D-glucosamine 1,4'-bisphosphate (R04657, EC 2.7.1.130). Catalysed by tetraacyldisaccharide 4'-kinase: I6G26_04575.
(7) 2,3,2'3'-Tetrakis(3-hydroxytetradecanoyl)-D-glucosaminyl-1,6-beta-D-glucosamine 1,4'-bisphosphate => 3-Deoxy-D-manno-octulosonyl-lipid IV(A). 2,3,2'3'-Tetrakis(3-hydroxytetradecanoyl)-D-glucosaminyl-1,6-beta-D-glucosamine 1,4'-bisphosphate + CMP-3-deoxy-D-manno-octulosonate <=> 3-Deoxy-D-manno-octulosonyl-lipid IV(A) + CMP (R04658, EC 2.4.99.12). Catalysed by 3-deoxy-D-manno-octulosonic-acid transferase: I6G26_09320.
(8) 3-Deoxy-D-manno-octulosonyl-lipid IV(A) => KDO2-lipid IVA. 3-Deoxy-D-manno-octulosonyl-lipid IV(A) + CMP-3-deoxy-D-manno-octulosonate <=> KDO2-lipid IVA + CMP (R05074, EC 2.4.99.13). Catalysed by 3-deoxy-D-manno-octulosonic-acid transferase: I6G26_09320.
(9) KDO2-lipid IVA => Lauroyl-KDO2-lipid IV(A). Dodecanoyl-[acyl-carrier protein] + KDO2-lipid IVA <=> Lauroyl-KDO2-lipid IV(A) + Acyl-carrier protein (R05146, EC 2.3.1.241). Catalysed by Kdo2-lipid IVA lauroyltransferase/acyltransferase: I6G26_07255, I6G26_09010.
(10) Lauroyl-KDO2-lipid IV(A) => KDO2-lipid A. Reaction R05075.

Further reactions:
* Octadecanoyl-[acyl-carrier protein] + H. pylori KDO2-lipid IVA <=> Stearoyl-KDO2-lipid IVA + Acyl-carrier protein (R12193, EC 2.3.1.-). Catalysed by Kdo2-lipid IVA lauroyltransferase/acyltransferase: I6G26_07255, I6G26_09010.
* 3-Deoxy-D-manno-octulosonyl-lipid IV(A) + CMP-3-deoxy-D-manno-octulosonate <=> Di[3-deoxy-D-manno-octulosonyl]-lipid IV(A) + CMP (R06285, EC 2.4.99.13). Catalysed by 3-deoxy-D-manno-octulosonic-acid transferase: I6G26_09320.
